Organism: Agaricus bisporus var. burnettii JB137-S8. Proteins placed by automatic annotation (unreviewed entries).

Sub-pathway: glycerone phosphate from glycerol (oxidative route)
Step 2 of 2: glycerone kinase (EC 2.7.1.29); triokinase (EC 2.7.1.28). Genes: AGABI1DRAFT_90110 (K5XED7)
  dihydroxyacetone + ATP = dihydroxyacetone phosphate + ADP + H(+) [RHEA:15773]
  D-glyceraldehyde + ATP = D-glyceraldehyde 3-phosphate + ADP + H(+) [RHEA:13941]

Pathway: glycerol fermentation (polyol metabolism) in Agaricus bisporus var. burnettii JB137-S8.
